# Glyoxylate and dicarboxylate metabolism - Streptomyces broussonetiae
KEGG pathway sbro00630
Organism: Streptomyces broussonetiae (Prokaryotes > Bacteria > Actinomycetota > Streptomyces)
Projected from a reference pathway through KEGG orthologs, so not all of it need apply to this organism.
Only part of this genome's gene assignments is listed here.
Class: Metabolism > Carbohydrate metabolism

## Propanoyl-CoA metabolism, propanoyl-CoA => succinyl-CoA (module M00741, partly present)
1) Propanoyl-CoA => (S)-Methylmalonyl-CoA. ATP + Propanoyl-CoA + HCO3- <=> ADP + Orthophosphate + (S)-Methylmalonyl-CoA (R01859, EC 6.4.1.3). Catalysed by acetyl-CoA/propionyl-CoA/long-chain acyl-CoA carboxylase, biotin carboxylase, biotin carboxyl carrier protein: GQF42_27155; propionyl-CoA/long-chain acyl-CoA carboxylase carboxyl transferase subunit: GQF42_27175; acyl-CoA carboxylase epsilon subunit: GQF42_27170.
2) (S)-Methylmalonyl-CoA => (R)-Methylmalonyl-CoA. (R)-Methylmalonyl-CoA <=> (S)-Methylmalonyl-CoA (R02765, EC 5.1.99.1). Catalysed by methylmalonyl-CoA/ethylmalonyl-CoA epimerase: mce (GQF42_29545).
3) (R)-Methylmalonyl-CoA => Succinyl-CoA. Reaction R00833.

## Further reactions
Acetyl-CoA => Acetoacetyl-CoA. 2 Acetyl-CoA <=> CoA + Acetoacetyl-CoA (R00238, EC 2.3.1.16, 2.3.1.9). Catalysed by acetyl-CoA C-acetyltransferase: GQF42_06195, GQF42_08025, GQF42_13060, GQF42_14685, GQF42_19120, GQF42_29550, GQF42_37470.
(2S)-Ethylmalonyl-CoA <=> (2R)-Ethylmalonyl-CoA (R09979, EC 5.1.99.1). Catalysed by methylmalonyl-CoA/ethylmalonyl-CoA epimerase: mce.
Hydrogen peroxide => Oxygen. 2 Hydrogen peroxide <=> Oxygen + 2 H2O (R00009, EC 1.11.1.6). Catalysed by catalase: GQF42_43205.
Glycine => L-Serine. 5,10-Methylenetetrahydrofolate + Glycine + H2O <=> Tetrahydrofolate + L-Serine (R00945, EC 2.1.2.1). Catalysed by glycine hydroxymethyltransferase: GQF42_41655.
Glycine => Ammonia. Glycine + Tetrahydrofolate + NAD+ <=> 5,10-Methylenetetrahydrofolate + Ammonia + CO2 + NADH + H+ (R01221, EC 1.4.1.27). Catalysed by glycine cleavage system P protein (glycine dehydrogenase): gcvP (GQF42_09415); dihydrolipoyl dehydrogenase: lpdA (GQF42_13900), lpdA (GQF42_41665); glycine cleavage system T protein (aminomethyltransferase): gcvT (GQF42_29950); glycine cleavage system H protein: gcvH (GQF42_29945).
Acetyl-CoA + Oxaloacetate <=> Citrate. Citrate + CoA <=> Acetyl-CoA + H2O + Oxaloacetate (R00351, EC 2.3.3.1). Catalysed by citrate synthase: GQF42_20610.
Citrate <=> cis-Aconitate. Citrate <=> cis-Aconitate + H2O (R01325, EC 4.2.1.3). Catalysed by aconitate hydratase A / 2-methylisocitrate dehydratase: acnA (GQF42_32495).
cis-Aconitate <=> Isocitrate. Isocitrate <=> cis-Aconitate + H2O (R01900, EC 4.2.1.3). Catalysed by aconitate hydratase A / 2-methylisocitrate dehydratase: acnA.
L-Glutamate => L-threo-3-Methylaspartate. L-threo-3-Methylaspartate <=> L-Glutamate (R00262, EC 5.4.99.1). Catalysed by methylaspartate mutase sigma subunit: GQF42_08740.
Glyoxylate => 2-Hydroxy-3-oxopropanoate. 2 Glyoxylate <=> 2-Hydroxy-3-oxopropanoate + CO2 (R00013, EC 4.1.1.47). Catalysed by tartronate-semialdehyde synthase: gcl (GQF42_33430).
Formate <=> CO2. Formate + NAD+ <=> H+ + CO2 + NADH (R00519, EC 1.17.1.9). Catalysed by formate dehydrogenase subunit gamma: GQF42_11125.
Formyl-CoA => Oxalyl-CoA + Formate. Formyl-CoA + Oxalate <=> Formate + Oxalyl-CoA (R07290, EC 2.8.3.16). Catalysed by formyl-CoA transferase: frc (GQF42_34890).
L-Glutamate => L-Glutamine. ATP + L-Glutamate + Ammonia <=> ADP + Orthophosphate + L-Glutamine (R00253, EC 6.3.1.2). Catalysed by glutamine synthetase: GQF42_10725, glnA (GQF42_13995), GQF42_14065, GQF42_14195, GQF42_37800.
D-Glycerate => 2-Phospho-D-glycerate. D-Glycerate + ATP <=> 2-Phospho-D-glycerate + ADP (R08572, EC 2.7.1.165). Catalysed by glycerate 2-kinase: GQF42_34465.
4-Hydroxy-2-oxoglutarate <=> Pyruvate + Glyoxylate (R00470, EC 4.1.3.42). Catalysed by 2-dehydro-3-deoxyphosphogluconate aldolase / (4S)-4-hydroxy-2-oxoglutarate aldolase: eda (GQF42_14480), eda (GQF42_36385), eda (GQF42_41740).
N-Formylderivatives => Formate. 10-Formyltetrahydrofolate + H2O <=> Formate + Tetrahydrofolate (R00944, EC 3.5.1.10). Catalysed by formyltetrahydrofolate deformylase: purU (GQF42_20550).

## Modules complete in this genome
Glycine cleavage system (M00621)
